Pathway: Cysteine and methionine metabolism - Thalassospira marina
KEGG pathway thac00270
Organism: Thalassospira marina (Prokaryotes > Bacteria > Alphaproteobacteria > Thalassospira)
Genes are placed on KEGG's reference pathway by orthology. The organism may not use every step.
Class: Metabolism > Amino acid metabolism

Cysteine and methionine are sulfur-containing amino acids. Cysteine is synthesized from serine through different pathways in different organism groups. In bacteria and plants, cysteine is converted from serine (via acetylserine) by transfer of hydrogen sulfide. In animals, methionine-derived homocysteine is used as sulfur source and its condensation product with serine (cystathionine) is converted to cysteine. Cysteine is metabolized to pyruvate in multiple routes. Methionine is an essential amino acid, which animals cannot synthesize. In bacteria and plants, methionine is synthesized from aspartate. S-Adenosylmethionine (SAM), synthesized from methionine and ATP, is a methyl group donor in many important transfer reactions including DNA methylation for regulation of gene expression. SAM may also be used to regenerate methionine in the methionine salvage pathway.

Methionine biosynthesis, aspartate => homoserine => methionine (module M00017, complete in this genome):
1. L-Aspartate => 4-Phospho-L-aspartate. ATP + L-Aspartate <=> ADP + 4-Phospho-L-aspartate (R00480, EC 2.7.2.4). Catalysed by aspartate kinase: CSC3H3_09580, CSC3H3_13175.
2. 4-Phospho-L-aspartate => L-Aspartate 4-semialdehyde. L-Aspartate 4-semialdehyde + Orthophosphate + NADP+ <=> 4-Phospho-L-aspartate + NADPH + H+ (R02291, EC 1.2.1.11). Catalysed by aspartate-semialdehyde dehydrogenase: CSC3H3_00760, CSC3H3_01980.
3. L-Aspartate 4-semialdehyde <=> L-Homoserine. L-Homoserine + NAD+ <=> L-Aspartate 4-semialdehyde + NADH + H+ (R01773, EC 1.1.1.3). Catalysed by homoserine dehydrogenase: CSC3H3_07665. Alternatively: L-Homoserine + NADP+ <=> L-Aspartate 4-semialdehyde + NADPH + H+ (R01775, EC 1.1.1.3). Catalysed by homoserine dehydrogenase: CSC3H3_07665.
4. L-Homoserine <=> O-Succinyl-L-homoserine. Succinyl-CoA + L-Homoserine <=> CoA + O-Succinyl-L-homoserine (R01777, EC 2.3.1.46). Catalysed by homoserine O-acetyltransferase/O-succinyltransferase: CSC3H3_16845.
5. O-Succinyl-L-homoserine => L-Cystathionine. O-Succinyl-L-homoserine + L-Cysteine <=> L-Cystathionine + Succinate (R03260, EC 2.5.1.48). Catalysed by cystathionine gamma-synthase: CSC3H3_07820.
6. From the product of step 3: L-Homoserine => O-Phospho-L-homoserine. Reaction R01771. No gene is listed for this step.
7. O-Phospho-L-homoserine => L-Cystathionine. Reaction R13363. No gene is listed for this step.
8. L-Cystathionine => L-Homocysteine. L-Cystathionine + H2O <=> L-Homocysteine + Ammonia + Pyruvate (R01286, EC 4.4.1.13). Catalysed by cysteine-S-conjugate beta-lyase: metC (CSC3H3_07935), CSC3H3_16270, CSC3H3_22575.
9. L-Homocysteine => L-Methionine. 5-Methyltetrahydrofolate + L-Homocysteine <=> Tetrahydrofolate + L-Methionine (R00946, EC 2.1.1.13). Catalysed by 5-methyltetrahydrofolate--homocysteine methyltransferase: CSC3H3_14805, CSC3H3_14810. Alternatively: 5-Methyltetrahydropteroyltri-L-glutamate + L-Homocysteine <=> Tetrahydropteroyltri-L-glutamate + L-Methionine (R04405, EC 2.1.1.14). Catalysed by 5-methyltetrahydropteroyltriglutamate--homocysteine methyltransferase: CSC3H3_01200.

Cysteine biosynthesis, serine => cysteine (module M00021, complete in this genome):
1. L-Serine <=> O-Acetyl-L-serine. L-Serine + Acetyl-CoA <=> O-Acetyl-L-serine + CoA (R00586, EC 2.3.1.30). Catalysed by serine O-acetyltransferase: cysE (CSC3H3_11370).
2. O-Acetyl-L-serine + Hydrogen sulfide => L-Cysteine. O-Acetyl-L-serine + Hydrogen sulfide <=> L-Cysteine + Acetate (R00897, EC 2.5.1.47). Catalysed by cysteine synthase: CSC3H3_08030, cysK (CSC3H3_19830), CSC3H3_12005.

Methionine degradation (module M00035, partly present):
1. L-Methionine => S-Adenosyl-L-methionine. Orthophosphate + Diphosphate + S-Adenosyl-L-methionine <=> ATP + L-Methionine + H2O (R00177, EC 2.5.1.6). Catalysed by S-adenosylmethionine synthetase: CSC3H3_19940.
2. S-Adenosyl-L-methionine => S-Adenosyl-L-homocysteine. S-Adenosyl-L-methionine + DNA cytosine <=> S-Adenosyl-L-homocysteine + 5-Methylcytosine in DNA (R04858, EC 2.1.1.37). Catalysed by DNA (cytosine-5)-methyltransferase 1: CSC3H3_20550.
3. S-Adenosyl-L-homocysteine => L-Homocysteine. S-Adenosyl-L-homocysteine + H2O <=> Adenosine + L-Homocysteine (R00192, EC 3.13.2.1). Catalysed by adenosylhomocysteinase: CSC3H3_00365, CSC3H3_16710.
4. L-Serine + L-Homocysteine => L-Cystathionine. Reaction R01290. No gene is listed for this step.

Further reactions:
  5'-Methylthioadenosine => 5-Methylthio-D-ribose. 5'-Methylthioadenosine + H2O <=> Adenine + 5-Methylthio-D-ribose (R01401, EC 3.2.2.9). Catalysed by adenosylhomocysteine nucleosidase: CSC3H3_19030.
  5'-Methylthioadenosine => S-Methyl-5-thio-D-ribose 1-phosphate. 5'-Methylthioadenosine + Orthophosphate <=> Adenine + S-Methyl-5-thio-D-ribose 1-phosphate (R01402, EC 2.4.2.28). Catalysed by purine-nucleoside/S-methyl-5'-thioadenosine phosphorylase / adenosine deaminase: CSC3H3_15515.
  S-Adenosyl-L-homocysteine => S-Ribosyl-L-homocysteine. S-Adenosyl-L-homocysteine + H2O <=> S-Ribosyl-L-homocysteine + Adenine (R00194, EC 3.2.2.9). Catalysed by adenosylhomocysteine nucleosidase: CSC3H3_19030.
  L-Methionine => Methanethiol. L-Methionine + H2O <=> Methanethiol + Ammonia + 2-Oxobutanoate (R00654, EC 4.4.1.11). Catalysed by methionine-gamma-lyase: CSC3H3_17335.
  Methanethiol => L-Methionine. O-Acetyl-L-homoserine + Methanethiol <=> L-Methionine + Acetate (R00651, EC 2.5.1.49). Catalysed by O-acetylhomoserine (thiol)-lyase: CSC3H3_09815.
  L-Homoserine => O-Acetyl-L-homoserine. Acetyl-CoA + L-Homoserine <=> CoA + O-Acetyl-L-homoserine (R01776, EC 2.3.1.31). Catalysed by homoserine O-acetyltransferase/O-succinyltransferase: CSC3H3_16845.
  O-Acetyl-L-homoserine => L-Homocysteine. O-Acetyl-L-homoserine + Hydrogen sulfide <=> L-Homocysteine + Acetate (R01287, EC 2.5.1.49). Catalysed by O-acetylhomoserine (thiol)-lyase: CSC3H3_09815.
  O-Acetyl-L-homoserine => L-Homocysteine. O-Acetyl-L-homoserine + Thiosulfate + Thioredoxin + H+ <=> L-Homocysteine + Sulfite + Thioredoxin disulfide + Acetate (R02026). Catalysed by cystathionine gamma-synthase: CSC3H3_07820; O-acetylhomoserine (thiol)-lyase: CSC3H3_09815.
  O-Acetyl-L-homoserine => L-Cystathionine. O-Acetyl-L-homoserine + L-Cysteine <=> L-Cystathionine + Acetate (R03217, EC 2.5.1.48). Catalysed by cystathionine gamma-synthase: CSC3H3_07820.
  O-Succinyl-L-homoserine => 2-Oxobutanoate. O-Succinyl-L-homoserine + H2O <=> 2-Oxobutanoate + Succinate + Ammonia (R00999, EC 2.5.1.48). Catalysed by cystathionine gamma-synthase: CSC3H3_07820.
  2-Oxobutanoate <=> (S)-2-Aminobutanoate. (S)-2-Aminobutanoate + 2-Oxoglutarate <=> 2-Oxobutanoate + L-Glutamate (R10991, EC 2.6.1.42). Catalysed by branched-chain amino acid aminotransferase: CSC3H3_04710, CSC3H3_09115, CSC3H3_15600.
  (S)-2-Aminobutanoate => gamma-L-Glutamyl-L-2-aminobutyrate. ATP + L-Glutamate + (S)-2-Aminobutanoate <=> ADP + Orthophosphate + gamma-L-Glutamyl-L-2-aminobutyrate (R10993, EC 6.3.2.2). Catalysed by glutamate---cysteine ligase: CSC3H3_03550.
  O-Succinyl-L-homoserine => L-Homocysteine. O-Succinyl-L-homoserine + Hydrogen sulfide <=> L-Homocysteine + Succinate (R01288, EC 2.5.1.48, 2.5.1.-). Catalysed by cystathionine gamma-synthase: CSC3H3_07820; O-succinylhomoserine sulfhydrylase: metZ (CSC3H3_00800).
  L-Cysteine <=> Pyruvate. L-Cysteine + H2O <=> Hydrogen sulfide + Pyruvate + Ammonia (R00782, EC 4.4.1.13, 4.4.1.28). Catalysed by cysteine-S-conjugate beta-lyase: metC, CSC3H3_16270, CSC3H3_22575; L-cysteine desulfidase: CSC3H3_12005.
  3-Sulfino-L-alanine => 3-Sulfinylpyruvate. 3-Sulfino-L-alanine + 2-Oxoglutarate <=> 3-Sulfinylpyruvate + L-Glutamate (R02619, EC 2.6.1.1). Catalysed by aspartate aminotransferase: CSC3H3_15435.
  Mercaptopyruvate => 3-Mercaptolactate. 3-Mercaptolactate + NAD+ <=> Mercaptopyruvate + NADH + H+ (R03104, EC 1.1.1.27). Catalysed by L-lactate dehydrogenase: CSC3H3_21825.
  Mercaptopyruvate => Pyruvate. Mercaptopyruvate + Thioredoxin <=> Hydrogen sulfide + Pyruvate + Thioredoxin disulfide (R03105, EC 2.8.1.2). Catalysed by thiosulfate/3-mercaptopyruvate sulfurtransferase: CSC3H3_05015, sseA (CSC3H3_07960).
  L-Cysteine <=> Mercaptopyruvate. L-Cysteine + 2-Oxoglutarate <=> Mercaptopyruvate + Glutamate (R00896, EC 2.6.1.1). Catalysed by aspartate aminotransferase: CSC3H3_15435.
  L-Cysteate <=> 3-Sulfopyruvate. L-Cysteate + 2-Oxoglutarate <=> 3-Sulfopyruvate + L-Glutamate (R02433, EC 2.6.1.1). Catalysed by aspartate aminotransferase: CSC3H3_15435.
  L-Cystine => Thiocysteine. L-Cystine + H2O <=> Pyruvate + Ammonia + Thiocysteine (R02408, EC 4.4.1.13). Catalysed by cysteine-S-conjugate beta-lyase: metC, CSC3H3_16270, CSC3H3_22575.
  L-Serine => Dehydroalanine. L-Serine <=> Dehydroalanine + H2O (R00590, EC 4.3.1.17). Catalysed by L-serine dehydratase: CSC3H3_02255, CSC3H3_10565.
  O-Phospho-L-serine <=> 3-Phosphonooxypyruvate. O-Phospho-L-serine + 2-Oxoglutarate <=> 3-Phosphonooxypyruvate + L-Glutamate (R04173, EC 2.6.1.52). Catalysed by phosphoserine aminotransferase: CSC3H3_08230.
  3-Phosphonooxypyruvate <=> 3-Phospho-D-glycerate. 3-Phospho-D-glycerate + NAD+ <=> 3-Phosphonooxypyruvate + NADH + H+ (R01513, EC 1.1.1.95). Catalysed by D-3-phosphoglycerate dehydrogenase / 2-oxoglutarate reductase: CSC3H3_11555.
  O-Phospho-L-serine => L-Cysteine. O-Phospho-L-serine + Hydrogen sulfide <=> L-Cysteine + Orthophosphate (R07274, EC 2.5.1.47). Catalysed by cysteine synthase: CSC3H3_08030, cysK, CSC3H3_12005.
  1-Aminocyclopropane-1-carboxylate => 2-Oxobutanoate. 1-Aminocyclopropane-1-carboxylate + H2O <=> 2-Oxobutanoate + Ammonia (R00997, EC 3.5.99.7). Catalysed by 1-aminocyclopropane-1-carboxylate deaminase: CSC3H3_03740.
  L-Methionine S-oxide => L-Methionine. L-Methionine + Thioredoxin disulfide + H2O <=> L-Methionine S-oxide + Thioredoxin (R02025, EC 1.8.4.14). Catalysed by L-methionine (R)-S-oxide reductase: CSC3H3_09360.
  (2R)-3-Sulfolactate <=> 3-Sulfopyruvate. (2R)-3-Sulfolactate + NAD+ <=> 3-Sulfopyruvate + NADH + H+ (R07136, EC 1.1.1.37). Catalysed by malate dehydrogenase: mdh (CSC3H3_01640).
  (2R)-3-Sulfolactate <=> 3-Sulfopyruvate. (2R)-3-Sulfolactate + NADP+ <=> 3-Sulfopyruvate + NADPH + H+ (R07137, EC 1.1.1.338). Catalysed by (2R)-3-sulfolactate dehydrogenase (NADP+): CSC3H3_12430.

Compounds on the reference map, across all species:
S-Adenosyl-L-methionine; S-Adenosyl-L-homocysteine; Pyruvate; L-Alanine; L-Aspartate; Glutathione; Sulfate; L-Serine; L-Methionine; Sulfite; L-Cysteine; 2-Oxobutanoate; L-Homocysteine; 5'-Methylthioadenosine; 3-Phospho-D-glycerate; L-Homoserine; Hydrogen sulfide; Methanethiol; L-Aspartate 4-semialdehyde; L-Cystine; L-Cysteate; 3-Sulfino-L-alanine; D-Cysteine; Mercaptopyruvate; O-Acetyl-L-serine; O-Phospho-L-serine; O-Acetyl-L-homoserine; O-Phospho-L-homoserine; O-Succinyl-L-homoserine; S-Adenosylmethioninamine; 4-Methylthio-2-oxobutanoic acid; 1-Aminocyclopropane-1-carboxylate; L-Homocystine; Thiocysteine; Dehydroalanine; L-Cystathionine; (S)-2-Aminobutanoate; L-Methionine S-oxide; 4-Phospho-L-aspartate; 5-Methylthio-D-ribose; N-Formylmethionine; 3-Phosphonooxypyruvate; S-Inosyl-L-homocysteine; S-Ribosyl-L-homocysteine; S-Methyl-5-thio-D-ribose 1-phosphate; S-Methyl-5-thio-D-ribulose 1-phosphate; Nicotianamine; Aminoacyl-L-methionine; S-Glutathionyl-L-cysteine; 3-Sulfinylpyruvate; 3-Sulfopyruvate; 3-Mercaptolactate; S-Sulfo-L-cysteine; Ethylene; 3-(Methylthio)propanoate; Sulfur dioxide; 1-Deoxy-D-xylulose 5-phosphate; HSO3-; (S)-3-Sulfolactate; (2R)-3-Sulfolactate; 1,2-Dihydroxy-5-(methylthio)pent-1-en-3-one; 2,3-Diketo-5-methylthiopentyl-1-phosphate; 2-Hydroxy-3-keto-5-methylthiopentenyl-1-phosphate; N-Acyl-L-homoserine lactone; 5'-S-Methyl-5'-thioinosine; gamma-L-Glutamyl-L-2-aminobutyrate; Ophthalmate; S-Methyl-1-thio-D-xylulose 5-phosphate

Modules complete in this genome:
  Cysteine biosynthesis, serine => cysteine (M00021)
  Methionine biosynthesis, aspartate => homoserine => methionine (M00017)

Related pathways:
  Glycolysis / Gluconeogenesis; Alanine, aspartate and glutamate metabolism; Glycine, serine and threonine metabolism; Valine, leucine and isoleucine biosynthesis; Taurine and hypotaurine metabolism; Glutathione metabolism; Pyruvate metabolism; Propanoate metabolism; Pantothenate and CoA biosynthesis; Terpenoid backbone biosynthesis; Sulfur metabolism
